Glutathione metabolism - Brachyspira pilosicoli WesB
KEGG pathway bpw00480
Organism: Brachyspira pilosicoli WesB (Prokaryotes > Bacteria > Spirochaetota > Brachyspira)
Derived from the reference map by orthology, which does not show that the pathway is active here.
Class: Metabolism > Metabolism of other amino acids

Reactions:
- Glutathione => Cys-Gly + L-Glutamate. Glutathione + H2O <=> Cys-Gly + L-Glutamate (R00494, EC 3.4.19.13). Catalysed by gamma-glutamyltranspeptidase / glutathione hydrolase: ggt (WESB_1084).
- Cys-Gly => Glycine + L-Cysteine. Cys-Gly + H2O <=> L-Cysteine + Glycine (R00899, EC 3.4.11.1, 3.4.13.-). Catalysed by leucyl aminopeptidase: WESB_2473; dipeptidase D: WESB_0441.
- Glutathione + L-Amino acid => (5-L-Glutamyl)-L-amino acid + Cys-Gly. Glutathione + L-Amino acid <=> Cys-Gly + (5-L-Glutamyl)-L-amino acid (R01262, EC 2.3.2.2). Catalysed by gamma-glutamyltranspeptidase / glutathione hydrolase: ggt.
- R-S-Glutathione => R-S-Cysteinylglycine + L-Glutamate. R-S-Glutathione + H2O <=> R-S-Cysteinylglycine + L-Glutamate (R03916, EC 2.3.2.2). Catalysed by gamma-glutamyltranspeptidase / glutathione hydrolase: ggt.
- R-S-Cysteinylglycine => S-Substituted L-cysteine + Glycine. R-S-Cysteinylglycine + H2O <=> S-Substituted L-cysteine + Glycine (R04951, EC 3.4.11.1, 3.4.13.-). Catalysed by leucyl aminopeptidase: WESB_2473; dipeptidase D: WESB_0441.
- NADP+ => NADPH. Isocitrate + NADP+ <=> 2-Oxoglutarate + CO2 + NADPH + H+ (R00267, EC 1.1.1.42). Catalysed by isocitrate dehydrogenase: WESB_1659.
